Organism: Homo sapiens

Predicted complexes listed under this subunit:
1. PIK3C2B, KLHL2, [this subunit], TRIM8 [hu.MAP3]
2. KLHL2, UPRT, [this subunit], TRIM8, UCK1, UCKL1 [hu.MAP3]
3. KLHL2, UPRT, [this subunit], TRIM8, CCDC8, UCK1, UCKL1 [hu.MAP3]

Subunit: WNK3